Integrin signaling - Scyliorhinus canicula (smaller spotted catshark)
KEGG pathway scau04518
Organism: Scyliorhinus canicula (smaller spotted catshark) (Eukaryotes > Animals > other Vertebrates > Cartilaginous fishes)
Derived from the reference map by orthology, which does not show that the pathway is active here.

[Interactions and regulation (reference wiring, genes placed by orthology)]
- lama2 group (lama2, lama1, lama5, lama3, lama4, lamb1a, lamb2l, lamb3, lamc1, 119955530 [LAMC3], 119973347 [LAMB4], 119973711 [LAMB2], 119964717 [LAMC1]) activates the complex of 119966494 [ITGB1]/119966496 [ITGB1] + itga3b.
- 119964780 [VCAM1] activates the complex of itga9 + 119966494 [ITGB1]/119966496 [ITGB1].
- 119958607 [FN1] activates the complex of 119966494 [ITGB1]/119966496 [ITGB1] + 119958086 [ITGA5].
- 119958607 [FN1] activates the complex of itgav + 119966494 [ITGB1]/119966496 [ITGB1].
- col1a2 group (col1a2, col4a5, col6a2, col6a1, col9a1b, col9a2, col9a3, col9a1c, 119953851 [COL1A], 119958121 [COL2A], 119961822 [COL2A], 119951333 [COL4A], 119975939 [COL4A], 119975940 [COL4A], 119977247 [COL4A], 119977334 [COL4A], 119960740 [COL6A], 119960795 [COL6A], 119965585 [COL6A], 119965586 [COL6A], 119973624 [COL9A]) activates the complex of 119966494 [ITGB1]/119966496 [ITGB1] + itga1.
- lama2 group activates the complex of 119966494 [ITGB1]/119966496 [ITGB1] + itga1.
- col1a2 group activates the complex of itga2.2 + 119966494 [ITGB1]/119966496 [ITGB1].
- lama2 group activates the complex of itga2.2 + 119966494 [ITGB1]/119966496 [ITGB1].
- chad activates the complex of itga2.2 + 119966494 [ITGB1]/119966496 [ITGB1].
- reln activates the complex of 119966494 [ITGB1]/119966496 [ITGB1] + itga3b.
- thbs3a group (thbs3a, thbs4a, thbs2a, thbs1b) activates the complex of 119966494 [ITGB1]/119966496 [ITGB1] + itga3b.
- lama2 group activates the complex of 119966494 [ITGB1]/119966496 [ITGB1] + 119961903 [ITGA6].
- tncb/tnr/119975785 [TN] activates the complex of itga9 + 119966494 [ITGB1]/119966496 [ITGB1].
- 119964780 [VCAM1] activates the complex of 119966494 [ITGB1]/119966496 [ITGB1] + itga4.
- 119957047 [C3]/119957048 [C3]/119957049 [C3] activates 119959306 [ITGB2].
- fga/fgb/fgg activates 119959306 [ITGB2].
- 119958607 [FN1] activates the complex of itga8/119954309 [ITGA8] + 119966494 [ITGB1]/119966496 [ITGB1].
- 119975144 [VTN] activates the complex of itga8/119954309 [ITGA8] + 119966494 [ITGB1]/119966496 [ITGB1].
- tncb/tnr/119975785 [TN] activates the complex of itga8/119954309 [ITGA8] + 119966494 [ITGB1]/119966496 [ITGB1].
- 119956802 [FBN1] activates the complex of 119966494 [ITGB1]/119966496 [ITGB1] + 119958086 [ITGA5].
- thbs3a group activates the complex of 119966494 [ITGB1]/119966496 [ITGB1] + 119958086 [ITGA5].
- 119975144 [VTN] activates the complex of itgav + 119966494 [ITGB1]/119966496 [ITGB1].
- 119975144 [VTN] activates the complex of itgav + 119954226 [ITGB3].
- 119958607 [FN1] activates the complex of itgav + 119954226 [ITGB3].
- vwf activates the complex of itgav + 119954226 [ITGB3].
- col1a2 group activates the complex of itga10 + 119966494 [ITGB1]/119966496 [ITGB1].
- col1a2 group activates the complex of 119974389 [ITGA11] + 119966494 [ITGB1]/119966496 [ITGB1].
- lama2 group activates the complex of 119966494 [ITGB1]/119966496 [ITGB1] + itga7.
- lama2 group activates the complex of 119961903 [ITGA6] + itgb4.
- 119958607 [FN1] activates itga4.
- 119958607 [FN1] activates the complex of 119966494 [ITGB1]/119966496 [ITGB1] + itga4.
- thbs3a group activates the complex of 119966494 [ITGB1]/119966496 [ITGB1] + itga4.
- 119964780 [VCAM1] activates itga4.
- 119957047 [C3]/119957048 [C3]/119957049 [C3] activates 119959306 [ITGB2].
- fga/fgb/fgg activates 119959306 [ITGB2].
- 119964780 [VCAM1] activates 119959306 [ITGB2].
- fga/fgb/fgg activates 119959306 [ITGB2].
- The complex of npnta + frem1b/119977132 [FREM1_2] + fras1 activates the complex of itga8/119954309 [ITGA8] + 119966494 [ITGB1]/119966496 [ITGB1].
- 119958607 [FN1] activates 119954226 [ITGB3].
- vwf activates 119954226 [ITGB3].
- thbs3a group activates 119954226 [ITGB3].
- fga/fgb/fgg activates 119954226 [ITGB3].
- thbs3a group activates the complex of itgav + 119954226 [ITGB3].
- 119975144 [VTN] activates the complex of itgav + itgb5.
- fga/fgb/fgg activates the complex of itgav + 119954226 [ITGB3].
- 119957830 [TGFB1] activates the complex of itgav + itgb5.
- 119958607 [FN1] activates 119959306 [ITGB2].
- 119975144 [VTN] activates 119954226 [ITGB3].
- 119958607 [FN1] activates the complex of itgb6 + itgav.
- tncb/tnr/119975785 [TN] activates the complex of itgb6 + itgav.
- 119958607 [FN1] activates the complex of itgb8 + itgav.
- 119957830 [TGFB1] activates the complex of itgb6 + itgav.
- 119957830 [TGFB1] activates the complex of itgb8 + itgav.
- chad group (chad, col1a2, col4a5, col6a2, col6a1, col9a1b, col9a2, col9a3, col9a1c, thbs3a, thbs4a, thbs2a, frem1b, fga, fgb, fgg, npnta, lama2, lama1, tncb, tnr, lama5, lama3, lama4, lamb1a, lamb2l, lamb3, lamc1, reln, thbs1b, vwf, fras1, cdh31, 119955530 [LAMC3], 119953851 [COL1A], 119958121 [COL2A], 119961822 [COL2A], 119951333 [COL4A], 119975939 [COL4A], 119975940 [COL4A], 119977247 [COL4A], 119977334 [COL4A], 119960740 [COL6A], 119960795 [COL6A], 119965585 [COL6A], 119965586 [COL6A], 119973624 [COL9A], 119977132 [FREM1_2], 119956802 [FBN1], 119973347 [LAMB4], 119958607 [FN1], 119975785 [TN], 119973711 [LAMB2], 119964717 [LAMC1], 119957830 [TGFB1], 119957047 [C3], 119957048 [C3], 119957049 [C3], 119964780 [VCAM1], 119975144 [VTN]) activates the complex of itgb4 group (itgb4, itgb5, itgb6, itgb8, 119966494 [ITGB1], 119966496 [ITGB1], 119959306 [ITGB2], 119954226 [ITGB3]) + itga1 group (itga1, itga2.2, itga3b, itga4, itga7, itga9, itgav, itga10, itga8, 119974389 [ITGA11], 119961903 [ITGA6], 119958086 [ITGA5], 119954309 [ITGA8]).
- The complex of itgb4 group + itga1 group activates flnba/119955907 [FLNA], tln1/119956733 [TLN], 119956225 [VCL], actn1/119957933 [ACTN1_4], the complex of parvg/parvb/119971802 [PARV] + ilk, 119972287 [PTK2] and src.
- 119956225 [VCL] activates actb2 group (actb2, 119952863 [ACTB_G1], 119953286 [ACTB_G1], 119972190 [ACTB_G1], 119972191 [ACTB_G1], 119972192 [ACTB_G1], 119972193 [ACTB_G1], 119972194 [ACTB_G1], 119972195 [ACTB_G1], 119972196 [ACTB_G1], 119972351 [ACTB_G1], 119972353 [ACTB_G1], 119972355 [ACTB_G1]).
- tln1/119956733 [TLN] activates actb2 group.
- flnba/119955907 [FLNA] activates actb2 group.
- The complex of parvg/parvb/119971802 [PARV] + ilk activates actb2 group and 119951396 [ARHGEF6].
- 119951396 [ARHGEF6] activates 119956345 [RAC1] group (119956345 [RAC1], 119956346 [RAC1], 119973807 [RAC1], 119978625 [RAC1], 119953022 [RAC3]) and cdc42.
- cdc42 indirectly activates actb2 group.
- 119956345 [RAC1] group indirectly activates actb2 group.
- actn1/119957933 [ACTN1_4] activates actb2 group.
- src activates pik3r3b/pik3cb/pik3cd.
- pik3r3b/pik3cb/pik3cd indirectly activates akt1/akt3a/119958024 [AKT].
- akt1/akt3a/119958024 [AKT] activates mtor by phosphorylation.
- 119972287 [PTK2] activates pik3r3b/pik3cb/pik3cd.
- ilk inhibits gsk3ba/119974302 [GSK3B] by phosphorylation.
- ilk activates akt1/akt3a/119958024 [AKT] by phosphorylation.
- gsk3ba/119974302 [GSK3B] inhibits ctnnb1 by phosphorylation.
- ctnnb1 indirectly activates ccnd1 group (ccnd1, ccnd2a, ccnd3, 119956453 [CCND1]).
- egf group (egf, vegfd, vegfc, igf1, pdgfc, pdgfd, vegfab, 119964273 [VEGFC_D], 119973413 [HGF], 119956584 [PDGFB], 119957969 [PGF]) activates erbb2 group (erbb2, kdrl, flt1, flt4, igf1ra, kdr, met, pdgfra, 119966315 [EGFR], 119965441 [PDGFRB]).

[Genes]
- pik3cb (119976073): phosphatidylinositol-4,5-bisphosphate 3-kinase catalytic subunit alpha/beta/delta [K00922; EC 2.7.1.153]
- pik3cd (119979309): phosphatidylinositol-4,5-bisphosphate 3-kinase catalytic subunit alpha/beta/delta [K00922; EC 2.7.1.153]
- ctnnb1 (119965779): catenin beta 1 [K02105]
- pik3r3b (119964550): phosphoinositide-3-kinase regulatory subunit alpha/beta/delta [K02649]
- gsk3ba (119968922): (RefSeq) glycogen synthase kinase-3 beta isoform X1 [K03083; EC 2.7.11.26]
- 119974302: glycogen synthase kinase-3 beta-like [K03083; EC 2.7.11.26]
- vwf (119973320): (RefSeq) von Willebrand factor isoform X1 [K03900]
- fga (119963239): (RefSeq) fibrinogen alpha chain isoform X1 [K03903]
- fgb (119963237): (RefSeq) fibrinogen beta chain [K03904]
- fgg (119963240): (RefSeq) fibrinogen gamma chain [K03905]
- 119957047: complement C3-like [K03990]
- 119957048: complement C3-like [K03990]
- 119957049: complement C3-like [K03990]
- egf (119963291): epidermal growth factor [K04357]
- 119966315: epidermal growth factor receptor [K04361; EC 2.7.10.1]
- pdgfra (119962911): (RefSeq) platelet-derived growth factor receptor alpha [K04363; EC 2.7.10.1]
- 119956345: ras-related C3 botulinum toxin substrate 1-like [K04392]
- 119956346: ras-related C3 botulinum toxin substrate 1-like [K04392]
- 119973807: ras-related C3 botulinum toxin substrate 1-like [K04392]
- 119978625: ras-related C3 botulinum toxin substrate 1 [K04392]
- cdc42 (119950838): (RefSeq) cell division control protein 42 homolog isoform X1 [K04393]
- 119955907: filamin-A [K04437]
- akt1 (119953622): (RefSeq) RAC-alpha serine/threonine-protein kinase isoform X1 [K04456; EC 2.7.11.1]
- 119958024: RAC-beta serine/threonine-protein kinase [K04456; EC 2.7.11.1]
- akt3a (119975499): (RefSeq) RAC-gamma serine/threonine-protein kinase isoform X1 [K04456; EC 2.7.11.1]
- 119956453: G1/S-specific cyclin-D1 [K04503]
- ccnd1 (119970962): G1/S-specific cyclin-D1 [K04503]
- thbs3a (119958651): (RefSeq) thrombospondin-3a [K04659]
- thbs4a (119970639): (RefSeq) thrombospondin-4a [K04659]
- thbs2a (119975973): (RefSeq) thrombospondin-2 [K04659]
- erbb2 (119953931): (RefSeq) receptor tyrosine-protein kinase erbB-2 isoform X1 [K05083; EC 2.7.10.1]
- igf1ra (119956901): (RefSeq) insulin-like growth factor 1a receptor isoform X1 [K05087; EC 2.7.10.1]
- 119965441: platelet-derived growth factor receptor beta-like [K05089; EC 2.7.10.1]
- kdrl (119952030): (RefSeq) vascular endothelial growth factor receptor kdr-like isoform X1 [K05096; EC 2.7.10.1]
- flt1 (119977177): (RefSeq) vascular endothelial growth factor receptor 1 isoform X1 [K05096; EC 2.7.10.1]
- flt4 (119965429): (RefSeq) vascular endothelial growth factor receptor 3 [K05097; EC 2.7.10.1]
- kdr (119962907): (RefSeq) vascular endothelial growth factor receptor 2 [K05098; EC 2.7.10.1]
- met (119955000): (RefSeq) hepatocyte growth factor receptor isoform X1 [K05099; EC 2.7.10.1]
- vegfab (119967013): vascular endothelial growth factor A [K05448]
- 119964273: vascular endothelial growth factor C/D [K05449]
- vegfd (119969292): vascular endothelial growth factor C/D [K05449]
- vegfc (119970703): vascular endothelial growth factor C/D [K05449]
- pdgfc (119963317): platelet derived growth factor C/D [K05450]
- pdgfd (119977361): platelet derived growth factor C/D [K05450]
- igf1 (119955181): insulin-like growth factor 1 [K05459]
- 119973413: hepatocyte growth factor [K05460]
- 119964717: laminin, gamma 1 [K05635]
- lamc1 (119964718): laminin, gamma 1 [K05635]
- lamb1a (119973349): laminin, beta 1 [K05636]
- lama2 (119967364): laminin, alpha 1/2 [K05637]
- lama1 (119972281): laminin, alpha 1/2 [K05637]
- cdh31 (119971216): cadherin 1, type 1, E-cadherin [K05689]
- 119952863: actin-like isoform X1 [K05692]
- 119953286: actin-like [K05692]
- 119972190: actin, cytoplasmic A3a-like [K05692]
- 119972191: actin, cytoplasmic A3a-like [K05692]
- 119972192: actin, cytoplasmic A3a-like isoform X1 [K05692]
- 119972193: actin, cytoplasmic A3a-like [K05692]
- 119972194: actin, non-muscle 6.2-like [K05692]
- 119972195: actin, cytoplasmic A3a [K05692]
- 119972196: actin, clone 403-like [K05692]
- 119972351: actin-3-like isoform X1 [K05692]
- 119972353: actin, cytoplasmic type 5-like isoform X1 [K05692]
- 119972355: actin, cytoplasmic type 5-like [K05692]
- actb2 (119979110): (RefSeq) actin, cytoplasmic 2 [K05692]
- actn1 (119957126): (RefSeq) alpha-actinin-1 isoform X1 [K05699]
- 119957933: alpha-actinin-1-like isoform X6 [K05699]
- 119956225: vinculin isoform X1 [K05700]
- src (119969619): proto-oncogene tyrosine-protein kinase Src-like isoform X1 [K05704; EC 2.7.10.2]
- 119958607: fibronectin-like isoform X1 [K05717]
- 119966494: integrin beta-1-A-like isoform X1 [K05719]
- 119966496: LOW QUALITY PROTEIN: integrin beta-1-like [K05719]
- 119972287: focal adhesion kinase 1 isoform X1 [K05725; EC 2.7.10.2]
- 119951396: Rho guanine nucleotide exchange factor 6 [K05729]
- 119953851: collagen type I alpha [K06236]
- col1a2 (119966217): collagen type I alpha [K06236]
- 119951333: LOW QUALITY PROTEIN: collagen alpha-6(IV) chain-like [K06237]
- col4a5 (119951334): (RefSeq) collagen alpha-5(IV) chain isoform X1 [K06237]
- 119975939: collagen alpha-4(IV) chain-like [K06237]
- 119975940: collagen alpha-5(IV) chain-like isoform X1 [K06237]
- 119977247: collagen alpha-6(IV) chain-like [K06237]
- 119977334: collagen alpha-1(IV) chain-like isoform X1 [K06237]
- col6a2 (119958630): (RefSeq) LOW QUALITY PROTEIN: collagen alpha-2(VI) chain [K06238]
- col6a1 (119958631): (RefSeq) collagen alpha-1(VI) chain [K06238]
- 119960740: collagen alpha-3(VI) chain-like isoform X1 [K06238]
- 119960795: uncharacterized protein LOC119960795 isoform X1 [K06238]
- 119965585: collagen alpha-6(VI) chain-like [K06238]
- 119965586: LOW QUALITY PROTEIN: collagen alpha-6(VI) chain-like [K06238]
- lama5 (119969630): laminin, alpha 3/5 [K06240]
- lama3 (119972898): laminin, alpha 3/5 [K06240]
- lama4 (119967308): laminin, alpha 4 [K06241]
- lamb2l (119973627): laminin, beta 2 [K06243]
- 119973711: laminin, beta 2 [K06243]
- lamb3 (119978746): laminin, beta 3 [K06244]
- 119973347: laminin, beta 4 [K06245]
- 119955530: laminin, gamma 3 [K06247]
- chad (119953233): chondroadherin [K06248]
- reln (119973445): reelin [K06249; EC 3.4.21.-]
- 119975144: vitronectin-like [K06251]
- tncb (119955596): tenascin [K06252]
- tnr (119965001): tenascin [K06252]
- 119975785: tenascin [K06252]
- 119956733: talin-2 [K06271]
- tln1 (119962735): talin-1 isoform X1 [K06271]
- ilk (119977385): (RefSeq) integrin-linked protein kinase [K06272; EC 2.7.11.1]
- parvg (119955176): (RefSeq) gamma-parvin [K06275]
- parvb (119955214): (RefSeq) beta-parvin isoform X1 [K06275]
- 119971802: alpha-parvin isoform X1 [K06275]
- 119959306: integrin beta-2-like [K06464]
- itga1 (119962789): (RefSeq) integrin alpha-1 [K06480]
- itga2.2 (119962790): (RefSeq) LOW QUALITY PROTEIN: integrin alpha-2 [K06481]
- itga3b (119954154): (RefSeq) integrin alpha-3b [K06482]
- itga4 (119961845): (RefSeq) integrin alpha-4 isoform X1 [K06483]
- 119958086: integrin alpha-5-like [K06484]
- 119961903: integrin alpha-6-like isoform X1 [K06485]
- itgav (119961833): (RefSeq) integrin alpha-V [K06487]
- 119954226: integrin beta-3-like [K06493]
- itgb4 (119953215): (RefSeq) integrin beta-4 isoform X1 [K06525]
- 119964780: vascular cell adhesion molecule 1 [K06527]
- itga7 (119958206): (RefSeq) integrin alpha-7 isoform X1 [K06583]
- 119954309: integrin alpha 8 [K06584]
- itga8 (119966386): integrin alpha 8 [K06584]
- itga9 (119972700): integrin alpha 9 [K06585]
- itga10 (119958625): integrin alpha 10 [K06586]
- 119974389: integrin alpha 11 [K06587]
- itgb5 (119962021): integrin beta 5 [K06588]
- itgb6 (119961974): (RefSeq) integrin beta-6 isoform X1 [K06589]
- itgb8 (119966157): (RefSeq) integrin beta-8 isoform X1 [K06591]
- npnta (119963498): nephronectin [K06824]
- 119956802: fibrillin 1 [K06825]
- mtor (119979507): (RefSeq) serine/threonine-protein kinase mTOR isoform X1 [K07203; EC 2.7.11.1]
- 119953022: Ras-related C3 botulinum toxin substrate 3 [K07861]
- col9a1b (119967969): collagen type IX alpha [K08131]
- col9a2 (119968950): collagen type IX alpha [K08131]
- col9a3 (119969739): collagen type IX alpha [K08131]
- col9a1c (119972300): collagen type IX alpha [K08131]
- 119973624: collagen type IX alpha [K08131]
- ccnd2a (119973367): G1/S-specific cyclin-D2 [K10151]
- ccnd3 (119978423): G1/S-specific cyclin-D2 [K10151]
- 119957830: transforming growth factor beta-1 [K13375]
- thbs1b (119957562): thrombospondin 1 [K16857]
- 119957969: placenta growth factor [K16859]
- 119956584: platelet-derived growth factor subunit B [K17386]
- 119958121: collagen alpha-1(II) chain isoform X1 [K19719]
- 119961822: collagen alpha-1(II) chain-like [K19719]
- fras1 (119963146): extracelluar matrix protein FRAS1 [K23379]
- frem1b (119964619): FRAS1-related extracellular matrix protein 1b isoform X1 [K23380]
- 119977132: FRAS1-related extracellular matrix protein 2-like [K23380]
- flnba (119974035): filamin-B isoform X1 [K27392]
